L-homocysteine biosynthesis in Streptomyces vietnamensis

Class: Amino-acid biosynthesis. Proteins placed by automatic annotation (unreviewed entries).

Sub-pathway: L-homocysteine from S-adenosyl-L-homocysteine
Step 1 of 1: adenosylhomocysteinase (EC 3.13.2.1). Genes: ahcY (SVTN_14750, A0A0B5HYL3), ahcY (SVTN_03335, A0A0B5HZB8), ahcY (SVTN_21145, A0A0B5IDR0)
  S-adenosyl-L-homocysteine + H2O = L-homocysteine + adenosine [RHEA:21708]
